anthocyanidin modification (Arabidopsis)

Organism: Zea mays Oh43
Source: MaizeGDB_E2P2_Oh43 E2P2 pathway table (computationally predicted pathway/genome database)

Identifier: PWY-7450
Synonyms: Arabidopsis anthocyanin A11 biosynthesis
Pathway class: Anthocyanin Biosynthesis
Linked pathways: cyanidin -> anthocyanin biosynthesis
Evidence in the reference record: experimental
References: PMID 20035037, 11830144, 15807784, 21899608, 17425720, 17292360, 17600138, 23298714

Summary (from the reference record of this pathway):
The phenylpropanoid biosynthesis (see phenylpropanoid biosynthesis, initial reactions, phenylpropanoid biosynthesis) generates a multitude of compounds involved in structural integrity, plant defense and interactions with the biotic and abiotic environment [PMID 20035037]. It is also the gateway to a number of phenylpropanoid derivatives, for instance flavonoids which fulfill important roles in the reproduction and survival of plants. The model plant Arabidopsis thaliana represents the most thoroughly researched plant in terms of elucidating the biosynthetic routes, enzymes, encoding genes and regulatory aspects of the diverse compound classes originating from the basic phenylpropanoids. Descendants of this compounds, e.g. simple anthocyanins are often further modified by sequential hydroxylation, methylation, glucosylation and acylation which often results in complex anthocyanin structures such as the main anthocyanin found in Arabidopsis, i.e. -O-(2 [PMID 11830144]. Such modifications are discussed as metabolic events which may alter light-absorption properties, stabilize pigments, effect water solubility, lower enzymatic degradation and enhance their bioavailability in diet. The pathway depicted above describes the biosynthetic route of this compound also referred to as A11 according to the classification of [PMID 15807784]. Although the various steps leading to A11 have been enzymatically characterized and the reaction sequence is supported by experimental data certain modifications may still occur in a different order, for instance the xylosylation [PMID 21899608] or early acylation [PMID 17425720] of cyanidin-3-O-β-D-glucoside which is illustrated by the fork in the pathway which eventually merges into the formation of -O-xylosyl) 6. Nevertheless, in general the biosynthetic route to A11 is thought to proceed in a defined order rather than in a network of reactions [PMID 17425720]. Oftentimes enzymes catalyzing modification steps in secondary metabolism are characterized by broad substrate specificity and may not be identifiable through sequence homology which requires variegated approaches including transcriptomics and metabolomics analyses [PMID 17425720, 15807784, 17292360, 15908604]. The xylosylation at C-2" and the coumaryolation at C-6" appear to be the first modifications of cyanidin-3-O-β-D-glucoside because cyanidin 3,5-di-O-β-D-glucoside is not a suitable acceptor for the corresponding cyanidin 2"-xylosyltransferase [PMID 21899608] and cyanidin 6"-coumaroyltransferase [PMID 17425720]. Following the 5-O-glucosylation of -O-xylosyl) 6 [PMID 15807784] malonysation of the 5-Oglucose moiety is next because the cyanidin 5-O-glucoside 6"-O-malonyltransferase (5MaT) does not accept more advanced modified cyanide where the coumaroyl group has been further glucosylated [PMID 17292360]. In vivo experiments with Arabidopsis mutants with a knocked out serine carboxypeptidase-like (SCPL) enzyme that catalyzes sinapoylation indicate that this is the second to last step in the A11 formation [PMID 17600138] which biosynthesis is finalized by an acylglucose dependent anthocyanin glucosyltransferase [PMID 23298714].

Reaction steps:
1. cyanidin + UDP-α-D-glucose => cyanidin-3-O-β-D-glucoside + UDP + H+ (EC 2.4.1.115; RXN1F-775)
   enzyme: anthocyanidin 3-O-glucosyltransferase, encoded by Zm00039ab108590, Zm00039ab200750, Zm00039ab329040, Zm00039ab382080
2. cyanidin-3-O-β-D-glucoside + UDP-α-D-xylose => cyanidin 3-O-β-D-sambubioside + UDP + H+ (EC 2.4.2.51; RXN-15326)
   no enzyme is linked to this step in the database
3. cyanidin 3-O-β-D-sambubioside + (E)-4-coumaroyl-CoA + H+ => cyanidin 3-O-β-D-(p-coumaroyl)-sambubioside + coenzyme A (EC 2.3.1; RXN-15329)
   no enzyme is linked to this step in the database
4. cyanidin-3-O-β-D-glucoside + (E)-4-coumaroyl-CoA => cyanidin 3-O-β-D-p-coumaroylglucoside + coenzyme A (EC 2.3.1; RXN-15327)
   no enzyme is linked to this step in the database
   follows step 1
5. cyanidin 3-O-β-D-p-coumaroylglucoside + UDP-α-D-xylose => cyanidin 3-O-β-D-(p-coumaroyl)-sambubioside + UDP (EC 2.4.2; RXN-15328)
   no enzyme is linked to this step in the database
6. cyanidin 3-O-β-D-(p-coumaroyl)-sambubioside + UDP-α-D-glucose => cyanidin 3-O-[2"-O-(xylosyl)-6"-O-(p-coumaroyl) glucoside] 5-O-glucoside + UDP (EC 2.4.1; RXN-15330)
   no enzyme is linked to this step in the database
   follows step 3
7. cyanidin 3-O-[2"-O-(xylosyl)-6"-O-(p-coumaroyl) glucoside] 5-O-glucoside + malonyl-CoA + H+ => cyanidin 3-O-[2"-O-(xylosyl)-6"-O-(p-coumaroyl) glucoside] 5-O-malonylglucoside + coenzyme A (EC 2.3.1; RXN-15331)
   no enzyme is linked to this step in the database
8. cyanidin 3-O-[2"-O-(xylosyl)-6"-O-(p-coumaroyl) glucoside] 5-O-malonylglucoside + 1-O-sinapoyl-β-D-glucose => cyanidin 3-O-[2"-O-(2"'-O-(sinapoyl) xylosyl) 6"-O-(p-coumaroyl) glucoside] 5-O-[6""-O-(malonyl) glucoside + D-glucopyranose (EC 2.3.1; RXN-15332)
   no enzyme is linked to this step in the database
9. cyanidin 3-O-[2"-O-(2"'-O-(sinapoyl) xylosyl) 6"-O-(p-coumaroyl) glucoside] 5-O-[6""-O-(malonyl) glucoside + 1-O-sinapoyl-β-D-glucose => cyanidin 3-O-[2"-O-(2"'-O-(sinapoyl) xylosyl) 6"-O-(p-O-(glucosyl)-p-coumaroyl) glucoside] 5-O-[6""-O-(malonyl) glucoside + sinapate + H+ (EC 2.4.1; RXN-15333)
   no enzyme is linked to this step in the database

Genes (4): Zm00039ab108590, Zm00039ab200750, Zm00039ab329040, Zm00039ab382080
